Organism: Rheinheimera riviphila. Proteins placed by automatic annotation (unreviewed entries).

Sub-pathway: (S)-dihydroorotate from bicarbonate
Step 1 of 3: carbamoyl-phosphate synthase (glutamine-hydrolyzing) (EC 6.3.5.5); glutaminase (EC 3.5.1.2). Genes: carA (EOE67_10485, A0A437QS64)
  hydrogencarbonate + L-glutamine + 2 ATP + H2O = carbamoyl phosphate + L-glutamate + 2 ADP + phosphate + 2 H(+) [RHEA:18633]
  L-glutamine + H2O = L-glutamate + NH4(+) [RHEA:15889]
Step 1 of 3: carbamoyl-phosphate synthase (glutamine-hydrolyzing) (EC 6.3.5.5); carbamoyl-phosphate synthase (ammonia) (EC 6.3.4.16). Genes: carB (EOE67_10490, A0A437QS31)
  hydrogencarbonate + L-glutamine + 2 ATP + H2O = carbamoyl phosphate + L-glutamate + 2 ADP + phosphate + 2 H(+) [RHEA:18633]
  hydrogencarbonate + NH4(+) + 2 ATP = carbamoyl phosphate + 2 ADP + phosphate + 2 H(+) [RHEA:18029]
Step 2 of 3: aspartate carbamoyltransferase (EC 2.1.3.2). Genes: EOE67_00600 (A0A437R4P4)
  carbamoyl phosphate + L-aspartate = N-carbamoyl-L-aspartate + phosphate + H(+) [RHEA:20013]
Step 3 of 3: dihydroorotase (EC 3.5.2.3). Genes: pyrC (EOE67_02030, A0A437R5P1)
  (S)-dihydroorotate + H2O = N-carbamoyl-L-aspartate + H(+) [RHEA:24296]

Sub-pathway: orotate from (S)-dihydroorotate (quinone route)
Step 1 of 1: dihydroorotate dehydrogenase (quinone) (EC 1.3.5.2). Genes: pyrD (EOE67_04435, A0A437R258)
  (S)-dihydroorotate + a quinone = orotate + a quinol [RHEA:30187]

Sub-pathway: UMP from orotate
Step 1 of 2: orotate phosphoribosyltransferase (EC 2.4.2.10). Genes: pyrE (EOE67_01590, A0A437R584)
  orotidine 5'-phosphate + diphosphate = orotate + 5-phospho-alpha-D-ribose 1-diphosphate [RHEA:10380]
Step 2 of 2: orotidine-5'-phosphate decarboxylase (EC 4.1.1.23). Genes: pyrF (EOE67_10275, A0A437QST2)
  orotidine 5'-phosphate + H(+) = UMP + CO2 [RHEA:11596]

Pathway: UMP biosynthesis via de novo pathway (pyrimidine metabolism) in Rheinheimera riviphila.
